Pathway: Carbon fixation in photosynthetic organisms - Oxalobacter vibrioformis
KEGG pathway ovb00710
Organism: Oxalobacter vibrioformis (Prokaryotes > Bacteria > Betaproteobacteria > Oxalobacter)
Genes are placed on KEGG's reference pathway by orthology. The organism may not use every step.
Only part of this genome's gene assignments is listed here.
Class: Metabolism > Energy metabolism

## Reductive pentose phosphate cycle (Calvin cycle) (module M00165, partly present)
(1) CO2 + D-Ribulose 1,5-bisphosphate => 3-Phospho-D-glycerate. Reaction R00024.
(2) 3-Phospho-D-glycerate => 3-Phospho-D-glyceroyl phosphate. ATP + 3-Phospho-D-glycerate <=> ADP + 3-Phospho-D-glyceroyl phosphate (R01512, EC 2.7.2.3). Catalysed by phosphoglycerate kinase: NB640_02140.
(3) 3-Phospho-D-glyceroyl phosphate => D-Glyceraldehyde 3-phosphate. D-Glyceraldehyde 3-phosphate + Orthophosphate + NAD+ <=> 3-Phospho-D-glyceroyl phosphate + NADH + H+ (R01061, EC 1.2.1.12). Catalysed by glyceraldehyde 3-phosphate dehydrogenase (phosphorylating): gap (NB640_07450).
(4) D-Glyceraldehyde 3-phosphate <=> Glycerone phosphate (R01015, EC 5.3.1.1). Catalysed by triosephosphate isomerase (TIM): tpiA (NB640_04085).
(5) D-Glyceraldehyde 3-phosphate + Glycerone phosphate => D-Fructose 1,6-bisphosphate. D-Fructose 1,6-bisphosphate <=> Glycerone phosphate + D-Glyceraldehyde 3-phosphate (R01068, EC 4.1.2.13). Catalysed by fructose-bisphosphate aldolase, class II: fba (NB640_02135).
(6) D-Fructose 1,6-bisphosphate => D-Fructose 6-phosphate. D-Fructose 1,6-bisphosphate + H2O <=> D-Fructose 6-phosphate + Orthophosphate (R00762, EC 3.1.3.11). Catalysed by fructose-1,6-bisphosphatase I: NB640_03240.
(7) D-Fructose 6-phosphate + D-Glyceraldehyde 3-phosphate <=> D-Erythrose 4-phosphate + D-Xylulose 5-phosphate (R01067, EC 2.2.1.1). Catalysed by transketolase: tkt (NB640_07445).
(8) D-Erythrose 4-phosphate + Glycerone phosphate => Sedoheptulose 1,7-bisphosphate. Sedoheptulose 1,7-bisphosphate <=> Glycerone phosphate + D-Erythrose 4-phosphate (R01829, EC 4.1.2.13). Catalysed by fructose-bisphosphate aldolase, class II: fba.
(9) From the product of step 7: D-Erythrose 4-phosphate + D-Fructose 6-phosphate => Sedoheptulose 7-phosphate + D-Glyceraldehyde 3-phosphate. Sedoheptulose 7-phosphate + D-Glyceraldehyde 3-phosphate <=> D-Erythrose 4-phosphate + D-Fructose 6-phosphate (R08575, EC 2.2.1.2). Catalysed by transaldolase: tal (NB640_09475).
(10) From the product of step 8: Sedoheptulose 1,7-bisphosphate => Sedoheptulose 7-phosphate. Reaction R01845.
(11) Sedoheptulose 7-phosphate + D-Glyceraldehyde 3-phosphate <=> D-Ribose 5-phosphate + D-Xylulose 5-phosphate (R01641, EC 2.2.1.1). Catalysed by transketolase: tkt.
(12) D-Ribose 5-phosphate => D-Ribulose 5-phosphate. Reaction R01056.
(13) From the product of step 11: D-Xylulose 5-phosphate => D-Ribulose 5-phosphate. D-Ribulose 5-phosphate <=> D-Xylulose 5-phosphate (R01529, EC 5.1.3.1). Catalysed by ribulose-phosphate 3-epimerase: rpe (NB640_05385).
(14) D-Ribulose 5-phosphate => D-Ribulose 1,5-bisphosphate. Reaction R01523.

## Further reactions
- Phosphoenolpyruvate => Oxaloacetate. Orthophosphate + Oxaloacetate <=> H2O + Phosphoenolpyruvate + CO2 (R00345, EC 4.1.1.31). Catalysed by phosphoenolpyruvate carboxylase: ppc (NB640_09870).
